Chaetoceros_gracilis (zimmermann-kogadeeva-group/Practical_Metabolic_modelling): Glutamate metabolism
Organism: Chaetoceros neogracilis
6 reactions and 6 genes.
The model file names no subsystems; reactions are grouped by the subsystem or pathway that their identifiers have in BiGG, VMH, KEGG or MetaCyc, so a group may be only a fragment of its pathway.

1. Glutathione reductase (GDR), EC 1.8.1.7
   NADH + H+ + Glutathione disulfide, oxidized → NAD+ + 2 Glutathione, reduced  (cytosol)
   Genes: g20185_t1

2. 4-aminobutyrate transaminase, reversible (mitochondrial) (ABTArm), EC 2.6.1.19
   4-Aminobutanoate + 2-Oxoglutarate → L-Glutamate + Succinic semialdehyde  (cytosol)
   Genes: g2393_t1

3. Glutamate_cysteine ligase (GCL), EC 6.3.2.2
   L-Glutamate + L-Cysteine + ATP → ADP + Phosphate + H+ + Gamma-L-Glutamyl-L-cysteine  (cytosol)
   Genes: g3573_t1

4. Succinate-semialdehyde:NADP+ oxidoreductase Glutamate metabolism / Tyrosine metabolism / Butanoate metabolism EC:1.2.1.16 (r0179), EC 1.2.1.79
   H2O + NADP+ + Succinic semialdehyde → 2 H+ + NADPH + Succinate  (cytosol)

5. Glutathione oxidoreductase (GTHOr), EC 1.8.1.7
   Glutathione disulfide, oxidized + H+ + NADPH → 2 Glutathione, reduced + NADP+  (cytosol)
   Genes: g20185_t1 or g6146_t1 or g7181_t1 or g8121_t1

6. glutamine tRNA ligase (GLNTL)
   L-Glutamine + ATP + tRNA(Gln) → AMP + Diphosphate + L-Glutaminyl-tRNA(Gln)  (cytosol)

Genes: g20185_t1, g2393_t1, g6146_t1, g7181_t1, g8121_t1, g3573_t1